# Campylobacter jejuni subsp. jejuni RM3197

Carbohydrate-active enzymes of this genome, by CAZy family (locus or protein name [GenBank protein]).
Taxonomy ID: 32022
Lineage: cellular organisms; Bacteria; Pseudomonadati; Campylobacterota; Epsilonproteobacteria; Campylobacterales; Campylobacteraceae; Campylobacter; Campylobacter jejuni
Glycoside Hydrolases (GH) in 3 proteins; GlycosylTransferases (GT) in 26 proteins; Carbohydrate Esterases (CE) in 1 proteins; Carbohydrate-Binding Modules (CBM) in 1 proteins

GH23 (1): CjjRM3197_0862 (SlT) [ALF91892.1]
GH23+CBM50 (1): CjjRM3197_0622 (MltD) [ALF91667.1]
GHnc (1): CjjRM3197_1526 [ALF92527.1]
GT2 (6): CjjRM3197_1442 [ALF92445.1]; CjjRM3197_1155 (CgtB) [ALF92170.1]; CjjRM3197_1161 (WaaV) [ALF92176.1]; CjjRM3197_1145 (PglI) [ALF92161.1]; CjjRM3197_1153 [ALF92169.1]; CjjRM3197_1443 [ALF92446.1]
GT2+GT2 (1): CjjRM3197_1152 (fragment) [ALF92168.1]
GT4 (3): CjjRM3197_1146 (PglH) [ALF92162.1]; CjjRM3197_1144 (PglJ) [ALF92160.1]; CjjRM3197_1142 (PglA) [ALF92158.1]
GT8 (1): CjjRM3197_1437 [ALF92440.1]
GT9 (2): CjjRM3197_1162 (WaaF) [ALF92177.1]; CjjRM3197_1150 (WaaC) [ALF92166.1]
GT19 (1): CjjRM3197_0275 (LpxB) [ALF91338.1]
GT28 (1): CjjRM3197_1059 (MurG) [ALF92075.1]
GT30 (1): CjjRM3197_0675 (KdtA) [ALF91715.1]
GT42 (1): CjjRM3197_1156 (CstII) [ALF92171.1]
GT51 (1): CjjRM3197_0488 (PbpA) [ALF91539.1]
GT66 (1): CjjRM3197_1143 (PglB) [ALF92159.1]
GT107+GT107 (1): CjjRM3197_1414 (KpsC) [ALF92417.1]
GT111+GT8 (1): CjjRM3197_1436 [ALF92439.1]
GT119 (2): CjjRM3197_1296 (RodA) [ALF92309.1]; CjjRM3197_1058 (FtsW) [ALF92074.1]
GTnc (2): CjjRM3197_1444 [ALF92447.1]; CjjRM3197_1329 [ALF92338.1]
CE11 (1): CjjRM3197_0133 (LpxC) [ALF91201.1]